Pathway: Homologous recombination - Campylobacter cuniculorum
KEGG pathway ccun03440
Organism: Campylobacter cuniculorum (Prokaryotes > Bacteria > Campylobacterota > Campylobacter)
The steps and any description are KEGG's general ones. This genome's genes are matched to them by orthology.
Class: Genetic Information Processing > Replication and repair

## Genes
recJ (CCUN_1866): single-stranded DNA-specific exonuclease [K07462; EC 3.1.-.-]
CCUN_1546: single-stranded DNA-binding protein [K03111]
ssb (CCUN_1671): single-stranded DNA binding protein [K03111]
recR (CCUN_1106): recombination protein [K06187]
recA (CCUN_0236): recombinase [K03553]
ruvA (CCUN_0796): RuvABC resolvasome, subunit RuvA [K03550]
ruvB (CCUN_1325): RuvABC resolvasome, subunit RuvB [K03551; EC 5.6.2.4]
ruvC (CCUN_1901): RuvABC resolvasome, subunit RuvC [K01159; EC 3.1.21.10]
recG (CCUN_0249): ATP-dependent DNA helicase [K03655; EC 5.6.2.4]
addA (CCUN_0329): exonuclease V, helicase AddA [K03582; EC 3.1.11.5]
dnaE (CCUN_1055): DNA polymerase III, alpha subunit [K02337; EC 2.7.7.7]
dnaN (CCUN_0002): DNA polymerase III, beta subunit [K02338; EC 2.7.7.7]
dnaX (CCUN_0663): DNA polymerase III, gamma and tau subunits [K02343; EC 2.7.7.7]
holA (CCUN_1483): DNA polymerase III, delta subunit [K02340; EC 2.7.7.7]
holB (CCUN_0880): DNA polymerase III, delta prime subunit [K02341; EC 2.7.7.7]
dnaQ (CCUN_0397): DNA polymerase III, epsilon subunit [K02342; EC 2.7.7.7]
priA (CCUN_1405): primosomal protein N' [K04066; EC 5.6.2.4]
